# Fatty acid biosynthesis - Peribacillus psychrosaccharolyticus
KEGG pathway ppsr00061
Organism: Peribacillus psychrosaccharolyticus (Prokaryotes > Bacteria > Bacilli > Peribacillus)
The steps and any description are KEGG's general ones. This genome's genes are matched to them by orthology.
Class: Metabolism > Lipid metabolism

## Fatty acid biosynthesis, elongation (module M00083, complete in this genome)
1) Acetyl-[acyl-carrier protein] + Malonyl-[acyl-carrier protein] => Acetoacetyl-[acp]. Acetyl-[acyl-carrier protein] + Malonyl-[acyl-carrier protein] <=> Acetoacetyl-[acp] + CO2 + Acyl-carrier protein (R04355, EC 2.3.1.179). Catalysed by 3-oxoacyl-[acyl-carrier-protein] synthase II: fabF (I6J18_09585).
2) Acetoacetyl-[acp] <=> (3R)-3-Hydroxybutanoyl-[acyl-carrier protein]. (3R)-3-Hydroxybutanoyl-[acyl-carrier protein] + NADP+ <=> Acetoacetyl-[acp] + NADPH + H+ (R04533, EC 1.1.1.100). Catalysed by 3-oxoacyl-[acyl-carrier protein] reductase: fabG (I6J18_04680), I6J18_05410, fabG (I6J18_05775), I6J18_06265, fabG (I6J18_06865), I6J18_07640, I6J18_16700, I6J18_22455.
3) (3R)-3-Hydroxybutanoyl-[acyl-carrier protein] <=> But-2-enoyl-[acyl-carrier protein]. (3R)-3-Hydroxybutanoyl-[acyl-carrier protein] <=> But-2-enoyl-[acyl-carrier protein] + H2O (R04428, EC 4.2.1.59). Catalysed by 3-hydroxyacyl-[acyl-carrier-protein] dehydratase: fabZ (I6J18_15760).
4) But-2-enoyl-[acyl-carrier protein] <=> Butyryl-[acp]. Butyryl-[acp] + NAD+ <=> But-2-enoyl-[acyl-carrier protein] + NADH + H+ (R04429, EC 1.3.1.9). Catalysed by enoyl-[acyl-carrier protein] reductase I: fabI (I6J18_09440). Alternatively: Butyryl-[acp] + NADP+ <=> But-2-enoyl-[acyl-carrier protein] + NADPH + H+ (R04430, EC 1.3.1.10, 1.3.1.104). Catalysed by enoyl-[acyl-carrier protein] reductase I: fabI; enoyl-[acyl-carrier protein] reductase III: fabL (I6J18_10860).
5) Butyryl-[acp] + Malonyl-[acyl-carrier protein] => 3-Oxohexanoyl-[acp]. Butyryl-[acp] + Malonyl-[acyl-carrier protein] <=> 3-Oxohexanoyl-[acp] + CO2 + Acyl-carrier protein (R04952, EC 2.3.1.179). Catalysed by 3-oxoacyl-[acyl-carrier-protein] synthase II: fabF.
6) 3-Oxohexanoyl-[acp] <=> (3R)-3-Hydroxyhexanoyl-[acyl-carrier protein]. (3R)-3-Hydroxyhexanoyl-[acyl-carrier protein] + NADP+ <=> 3-Oxohexanoyl-[acp] + NADPH + H+ (R04953, EC 1.1.1.100). Catalysed by 3-oxoacyl-[acyl-carrier protein] reductase: fabG, I6J18_05410, I6J18_06265, I6J18_07640, I6J18_16700, I6J18_22455.
7) (3R)-3-Hydroxyhexanoyl-[acyl-carrier protein] <=> trans-Hex-2-enoyl-[acp]. (3R)-3-Hydroxyhexanoyl-[acyl-carrier protein] <=> trans-Hex-2-enoyl-[acp] + H2O (R04954, EC 4.2.1.59). Catalysed by 3-hydroxyacyl-[acyl-carrier-protein] dehydratase: fabZ.
8) trans-Hex-2-enoyl-[acp] <=> Hexanoyl-[acp]. Hexanoyl-[acp] + NAD+ <=> trans-Hex-2-enoyl-[acp] + NADH + H+ (R04955, EC 1.3.1.9). Catalysed by enoyl-[acyl-carrier protein] reductase I: fabI. Alternatively: Hexanoyl-[acp] + NADP+ <=> trans-Hex-2-enoyl-[acp] + NADPH + H+ (R04956, EC 1.3.1.10, 1.3.1.104). Catalysed by enoyl-[acyl-carrier protein] reductase I: fabI; enoyl-[acyl-carrier protein] reductase III: fabL.
9) Hexanoyl-[acp] + Malonyl-[acyl-carrier protein] => 3-Oxooctanoyl-[acp]. Hexanoyl-[acp] + Malonyl-[acyl-carrier protein] <=> 3-Oxooctanoyl-[acp] + CO2 + Acyl-carrier protein (R04957, EC 2.3.1.179). Catalysed by 3-oxoacyl-[acyl-carrier-protein] synthase II: fabF.
10) 3-Oxooctanoyl-[acp] <=> (3R)-3-Hydroxyoctanoyl-[acyl-carrier protein]. (3R)-3-Hydroxyoctanoyl-[acyl-carrier protein] + NADP+ <=> 3-Oxooctanoyl-[acp] + NADPH + H+ (R04536, EC 1.1.1.100). Catalysed by 3-oxoacyl-[acyl-carrier protein] reductase: fabG, I6J18_05410, I6J18_06265, I6J18_07640, I6J18_16700, I6J18_22455.
11) (3R)-3-Hydroxyoctanoyl-[acyl-carrier protein] <=> trans-Oct-2-enoyl-[acp]. (3R)-3-Hydroxyoctanoyl-[acyl-carrier protein] <=> trans-Oct-2-enoyl-[acp] + H2O (R04537, EC 4.2.1.59). Catalysed by 3-hydroxyacyl-[acyl-carrier-protein] dehydratase: fabZ.
12) trans-Oct-2-enoyl-[acp] <=> Octanoyl-[acp]. Octanoyl-[acp] + NAD+ <=> trans-Oct-2-enoyl-[acp] + NADH + H+ (R04958, EC 1.3.1.9). Catalysed by enoyl-[acyl-carrier protein] reductase I: fabI. Alternatively: Octanoyl-[acp] + NADP+ <=> trans-Oct-2-enoyl-[acp] + NADPH + H+ (R04959, EC 1.3.1.10, 1.3.1.104). Catalysed by enoyl-[acyl-carrier protein] reductase I: fabI; enoyl-[acyl-carrier protein] reductase III: fabL.
13) Octanoyl-[acp] + Malonyl-[acyl-carrier protein] => 3-Oxodecanoyl-[acp]. Octanoyl-[acp] + Malonyl-[acyl-carrier protein] <=> 3-Oxodecanoyl-[acp] + CO2 + Acyl-carrier protein (R04960, EC 2.3.1.179). Catalysed by 3-oxoacyl-[acyl-carrier-protein] synthase II: fabF.
14) 3-Oxodecanoyl-[acp] <=> (3R)-3-Hydroxydecanoyl-[acyl-carrier protein]. (3R)-3-Hydroxydecanoyl-[acyl-carrier protein] + NADP+ <=> 3-Oxodecanoyl-[acp] + NADPH (R04534, EC 1.1.1.100). Catalysed by 3-oxoacyl-[acyl-carrier protein] reductase: fabG, I6J18_05410, I6J18_06265, I6J18_07640, I6J18_16700, I6J18_22455.
15) (3R)-3-Hydroxydecanoyl-[acyl-carrier protein] <=> trans-Dec-2-enoyl-[acp]. (3R)-3-Hydroxydecanoyl-[acyl-carrier protein] <=> trans-Dec-2-enoyl-[acp] + H2O (R04535, EC 4.2.1.59). Catalysed by 3-hydroxyacyl-[acyl-carrier-protein] dehydratase: fabZ.
16) trans-Dec-2-enoyl-[acp] <=> Decanoyl-[acp]. Decanoyl-[acp] + NAD+ <=> trans-Dec-2-enoyl-[acp] + NADH + H+ (R04961, EC 1.3.1.9). Catalysed by enoyl-[acyl-carrier protein] reductase I: fabI. Alternatively: Decanoyl-[acp] + NADP+ <=> trans-Dec-2-enoyl-[acp] + NADPH + H+ (R04962, EC 1.3.1.10, 1.3.1.104). Catalysed by enoyl-[acyl-carrier protein] reductase I: fabI; enoyl-[acyl-carrier protein] reductase III: fabL.
17) Decanoyl-[acp] + Malonyl-[acyl-carrier protein] => 3-Oxododecanoyl-[acp]. Decanoyl-[acp] + Malonyl-[acyl-carrier protein] <=> 3-Oxododecanoyl-[acp] + CO2 + Acyl-carrier protein (R04963, EC 2.3.1.179). Catalysed by 3-oxoacyl-[acyl-carrier-protein] synthase II: fabF.
18) 3-Oxododecanoyl-[acp] <=> (3R)-3-Hydroxydodecanoyl-[acyl-carrier protein]. (3R)-3-Hydroxydodecanoyl-[acyl-carrier protein] + NADP+ <=> 3-Oxododecanoyl-[acp] + NADPH + H+ (R04964, EC 1.1.1.100). Catalysed by 3-oxoacyl-[acyl-carrier protein] reductase: fabG, I6J18_05410, I6J18_06265, I6J18_07640, I6J18_16700, I6J18_22455.
19) (3R)-3-Hydroxydodecanoyl-[acyl-carrier protein] <=> trans-Dodec-2-enoyl-[acp]. (3R)-3-Hydroxydodecanoyl-[acyl-carrier protein] <=> trans-Dodec-2-enoyl-[acp] + H2O (R04965, EC 4.2.1.59). Catalysed by 3-hydroxyacyl-[acyl-carrier-protein] dehydratase: fabZ.
20) trans-Dodec-2-enoyl-[acp] <=> Dodecanoyl-[acyl-carrier protein]. Dodecanoyl-[acyl-carrier protein] + NAD+ <=> trans-Dodec-2-enoyl-[acp] + NADH + H+ (R04724, EC 1.3.1.9). Catalysed by enoyl-[acyl-carrier protein] reductase I: fabI. Alternatively: Dodecanoyl-[acyl-carrier protein] + NADP+ <=> trans-Dodec-2-enoyl-[acp] + NADPH + H+ (R04725, EC 1.3.1.10, 1.3.1.104). Catalysed by enoyl-[acyl-carrier protein] reductase I: fabI; enoyl-[acyl-carrier protein] reductase III: fabL.
21) Dodecanoyl-[acyl-carrier protein] + Malonyl-[acyl-carrier protein] => 3-Oxotetradecanoyl-[acp]. Dodecanoyl-[acyl-carrier protein] + Malonyl-[acyl-carrier protein] <=> 3-Oxotetradecanoyl-[acp] + CO2 + Acyl-carrier protein (R04726, EC 2.3.1.179). Catalysed by 3-oxoacyl-[acyl-carrier-protein] synthase II: fabF.
22) 3-Oxotetradecanoyl-[acp] <=> (3R)-3-Hydroxytetradecanoyl-[acyl-carrier protein]. (3R)-3-Hydroxytetradecanoyl-[acyl-carrier protein] + NADP+ <=> 3-Oxotetradecanoyl-[acp] + NADPH + H+ (R04566, EC 1.1.1.100). Catalysed by 3-oxoacyl-[acyl-carrier protein] reductase: fabG, I6J18_05410, I6J18_06265, I6J18_07640, I6J18_16700, I6J18_22455.
23) (3R)-3-Hydroxytetradecanoyl-[acyl-carrier protein] <=> trans-Tetradec-2-enoyl-[acp]. (3R)-3-Hydroxytetradecanoyl-[acyl-carrier protein] <=> trans-Tetradec-2-enoyl-[acp] + H2O (R04568, EC 4.2.1.59). Catalysed by 3-hydroxyacyl-[acyl-carrier-protein] dehydratase: fabZ.
24) trans-Tetradec-2-enoyl-[acp] <=> Tetradecanoyl-[acp]. Tetradecanoyl-[acp] + NAD+ <=> trans-Tetradec-2-enoyl-[acp] + NADH + H+ (R04966, EC 1.3.1.9). Catalysed by enoyl-[acyl-carrier protein] reductase I: fabI. Alternatively: Tetradecanoyl-[acp] + NADP+ <=> trans-Tetradec-2-enoyl-[acp] + NADPH + H+ (R04967, EC 1.3.1.10, 1.3.1.104). Catalysed by enoyl-[acyl-carrier protein] reductase I: fabI; enoyl-[acyl-carrier protein] reductase III: fabL.
25) Tetradecanoyl-[acp] + Malonyl-[acyl-carrier protein] => 3-Oxohexadecanoyl-[acp]. Tetradecanoyl-[acp] + Malonyl-[acyl-carrier protein] <=> 3-Oxohexadecanoyl-[acp] + CO2 + Acyl-carrier protein (R04968, EC 2.3.1.179). Catalysed by 3-oxoacyl-[acyl-carrier-protein] synthase II: fabF.
26) 3-Oxohexadecanoyl-[acp] <=> (3R)-3-Hydroxypalmitoyl-[acyl-carrier protein]. (3R)-3-Hydroxypalmitoyl-[acyl-carrier protein] + NADP+ <=> 3-Oxohexadecanoyl-[acp] + NADPH + H+ (R04543, EC 1.1.1.100). Catalysed by 3-oxoacyl-[acyl-carrier protein] reductase: fabG, I6J18_05410, I6J18_06265, I6J18_07640, I6J18_16700, I6J18_22455.
27) (3R)-3-Hydroxypalmitoyl-[acyl-carrier protein] <=> trans-Hexadec-2-enoyl-[acp]. (3R)-3-Hydroxypalmitoyl-[acyl-carrier protein] <=> trans-Hexadec-2-enoyl-[acp] + H2O (R04544, EC 4.2.1.59). Catalysed by 3-hydroxyacyl-[acyl-carrier-protein] dehydratase: fabZ.
28) trans-Hexadec-2-enoyl-[acp] <=> Hexadecanoyl-[acp]. Hexadecanoyl-[acp] + NAD+ <=> trans-Hexadec-2-enoyl-[acp] + NADH + H+ (R04969, EC 1.3.1.9). Catalysed by enoyl-[acyl-carrier protein] reductase I: fabI. Alternatively: Hexadecanoyl-[acp] + NADP+ <=> trans-Hexadec-2-enoyl-[acp] + NADPH + H+ (R04970, EC 1.3.1.10, 1.3.1.104). Catalysed by enoyl-[acyl-carrier protein] reductase I: fabI; enoyl-[acyl-carrier protein] reductase III: fabL.

## Fatty acid biosynthesis, initiation (module M00082, complete in this genome)
1) Acetyl-CoA <=> Malonyl-CoA. ATP + Acetyl-CoA + HCO3- <=> ADP + Orthophosphate + Malonyl-CoA (R00742, EC 6.4.1.2). Catalysed by acetyl-CoA carboxylase, biotin carboxylase subunit: I6J18_05565, accC (I6J18_20895); acetyl-CoA carboxylase carboxyl transferase subunit alpha: accA (I6J18_18540); acetyl-CoA carboxylase carboxyl transferase subunit beta: I6J18_18535; acetyl-CoA carboxylase biotin carboxyl carrier protein: I6J18_05560, accB (I6J18_20890).
2) Malonyl-CoA => Malonyl-[acyl-carrier protein]. Malonyl-CoA + Acyl-carrier protein <=> CoA + Malonyl-[acyl-carrier protein] (R01626, EC 2.3.1.39). Catalysed by [acyl-carrier-protein] S-malonyltransferase: fabD (I6J18_06870).
3) From the substrate of step 1: Acetyl-CoA => Acetyl-[acyl-carrier protein]. Reaction R01624. No gene is listed for this step.
4) Acetyl-[acyl-carrier protein] + Malonyl-[acyl-carrier protein] => Acetoacetyl-[acp]. Reaction R04355 (fabF), as in step 1 of module M00083.
* Alternative to steps 3-4: Acetyl-CoA + Malonyl-[acyl-carrier protein] => Acetoacetyl-[acp]. Acetyl-CoA + Malonyl-[acyl-carrier protein] <=> Acetoacetyl-[acp] + CoA + CO2 (R10707, EC 2.3.1.180). Catalysed by 3-oxoacyl-[acyl-carrier-protein] synthase III: I6J18_00900, I6J18_09590.

## Further reactions
* Hexadecanoic acid => Palmitoyl-CoA. ATP + Hexadecanoic acid + CoA <=> AMP + Palmitoyl-CoA + Diphosphate (R01280, EC 6.2.1.3). Catalysed by long-chain-fatty-acid---CoA ligase: I6J18_04100, I6J18_04695, I6J18_05780, I6J18_07775, I6J18_09895, I6J18_18790.
* Acyl-[acyl-carrier protein] + Malonyl-[acyl-carrier protein] => 3-Oxoacyl-[acyl-carrier protein]. Acyl-[acyl-carrier protein] + Malonyl-[acyl-carrier protein] <=> 3-Oxoacyl-[acyl-carrier protein] + CO2 + Acyl-carrier protein (R02768, EC 2.3.1.179). Catalysed by 3-oxoacyl-[acyl-carrier-protein] synthase II: fabF.
* 3-Oxoacyl-[acyl-carrier protein] <=> (3R)-3-Hydroxyacyl-[acyl-carrier protein]. (3R)-3-Hydroxyacyl-[acyl-carrier protein] + NADP+ <=> 3-Oxoacyl-[acyl-carrier protein] + NADPH + H+ (R02767, EC 1.1.1.100). Catalysed by 3-oxoacyl-[acyl-carrier protein] reductase: fabG, I6J18_05410, I6J18_06265, I6J18_07640, I6J18_16700, I6J18_22455.
* (3R)-3-Hydroxyacyl-[acyl-carrier protein] <=> trans-2,3-Dehydroacyl-[acyl-carrier protein]. (3R)-3-Hydroxyacyl-[acyl-carrier protein] <=> trans-2,3-Dehydroacyl-[acyl-carrier protein] + H2O (R10208, EC 4.2.1.59). Catalysed by 3-hydroxyacyl-[acyl-carrier-protein] dehydratase: fabZ.
* trans-2,3-Dehydroacyl-[acyl-carrier protein] <=> Acyl-[acyl-carrier protein]. Acyl-[acyl-carrier protein] + NAD+ <=> trans-2,3-Dehydroacyl-[acyl-carrier protein] + NADH + H+ (R01403, EC 1.3.1.9). Catalysed by enoyl-[acyl-carrier protein] reductase I: fabI.
* trans-2,3-Dehydroacyl-[acyl-carrier protein] <=> Acyl-[acyl-carrier protein]. Acyl-[acyl-carrier protein] + NADP+ <=> trans-2,3-Dehydroacyl-[acyl-carrier protein] + NADPH + H+ (R01404, EC 1.3.1.10, 1.3.1.104). Catalysed by enoyl-[acyl-carrier protein] reductase I: fabI; enoyl-[acyl-carrier protein] reductase III: fabL.
* Hexadecanoyl-[acp] + Malonyl-[acyl-carrier protein] => 3-Oxostearoyl-[acp]. Hexadecanoyl-[acp] + Malonyl-[acyl-carrier protein] <=> 3-Oxostearoyl-[acp] + Acyl-carrier protein + CO2 (R07762, EC 2.3.1.179). Catalysed by 3-oxoacyl-[acyl-carrier-protein] synthase II: fabF.
* 3-Oxostearoyl-[acp] <=> (3R)-3-Hydroxyoctadecanoyl-[acyl-carrier protein]. 3-Oxostearoyl-[acp] + NADPH + H+ <=> (3R)-3-Hydroxyoctadecanoyl-[acyl-carrier protein] + NADP+ (R07763, EC 1.1.1.100). Catalysed by 3-oxoacyl-[acyl-carrier protein] reductase: fabG, I6J18_05410, I6J18_06265, I6J18_07640, I6J18_16700, I6J18_22455.
* (3R)-3-Hydroxyoctadecanoyl-[acyl-carrier protein] <=> (2E)-Octadecenoyl-[acp]. (3R)-3-Hydroxyoctadecanoyl-[acyl-carrier protein] <=> (2E)-Octadecenoyl-[acp] + H2O (R07764, EC 2.3.1.-, 4.2.1.-). Catalysed by 3-hydroxyacyl-[acyl-carrier-protein] dehydratase: fabZ.
* (2E)-Octadecenoyl-[acp] <=> Octadecanoyl-[acyl-carrier protein]. (2E)-Octadecenoyl-[acp] + NADH + H+ <=> Octadecanoyl-[acyl-carrier protein] + NAD+ (R07765, EC 1.3.1.9). Catalysed by enoyl-[acyl-carrier protein] reductase I: fabI.
* Long-chain fatty acid => Long-chain acyl-CoA. ATP + Long-chain fatty acid + CoA <=> AMP + Diphosphate + Long-chain acyl-CoA (R00390, EC 6.2.1.3). Catalysed by long-chain-fatty-acid---CoA ligase: I6J18_04100, I6J18_04695, I6J18_05780, I6J18_07775, I6J18_09895, I6J18_18790.

## Other genes on the map
* I6J18_06860: acyl carrier protein [K02078]

## Compounds on the reference map, across all species
Acetyl-CoA; Malonyl-CoA; Palmitoyl-CoA; Acyl-[acyl-carrier protein]; Acyl-carrier protein; Hexadecanoic acid; Malonate; Long-chain fatty acid; 3-Oxoacyl-[acyl-carrier protein]; trans-2,3-Dehydroacyl-[acyl-carrier protein]; (9Z)-Octadecenoic acid; Oleoyl-[acyl-carrier protein]; Malonyl-[acyl-carrier protein]; (3R)-3-Hydroxyacyl-[acyl-carrier protein]; Octadecanoic acid; Decanoic acid; Dodecanoic acid; Long-chain acyl-CoA; Acetyl-[acyl-carrier protein]; Octadecanoyl-[acyl-carrier protein]; cis-Dec-3-enoyl-[acp]; But-2-enoyl-[acyl-carrier protein]; (3R)-3-Hydroxybutanoyl-[acyl-carrier protein]; (3R)-3-Hydroxydecanoyl-[acyl-carrier protein]; (3R)-3-Hydroxyoctanoyl-[acyl-carrier protein]; (3R)-3-Hydroxypalmitoyl-[acyl-carrier protein]; (3R)-3-Hydroxytetradecanoyl-[acyl-carrier protein]; Dodecanoyl-[acyl-carrier protein]; Acetoacetyl-[acp]; Butyryl-[acp]; 3-Oxohexanoyl-[acp]; (3R)-3-Hydroxyhexanoyl-[acyl-carrier protein]; trans-Hex-2-enoyl-[acp]; Hexanoyl-[acp]; 3-Oxooctanoyl-[acp]; trans-Oct-2-enoyl-[acp]; Octanoyl-[acp]; 3-Oxodecanoyl-[acp]; trans-Dec-2-enoyl-[acp]; Decanoyl-[acp]; 3-Oxododecanoyl-[acp]; (3R)-3-Hydroxydodecanoyl-[acyl-carrier protein]; trans-Dodec-2-enoyl-[acp]; 3-Oxotetradecanoyl-[acp]; trans-Tetradec-2-enoyl-[acp]; Tetradecanoyl-[acp]; 3-Oxohexadecanoyl-[acp]; trans-Hexadec-2-enoyl-[acp]; Hexadecanoyl-[acp]; Octanoic acid; Tetradecanoic acid; (9Z)-Hexadecenoic acid; 3-Oxostearoyl-[acp]; (3R)-3-Hydroxyoctadecanoyl-[acyl-carrier protein]; (2E)-Octadecenoyl-[acp]; Hexadecenoyl-[acyl-carrier protein]; Long-chain acyl-[acyl-carrier protein]; n-7 Unsaturated acyl-[acyl-carrier protein]

## Modules complete in this genome
* beta-Oxidation, acyl-CoA synthesis (M00086)
* Fatty acid biosynthesis, initiation (M00082)
* Fatty acid biosynthesis, elongation (M00083)

## Related pathways
* Citrate cycle (TCA cycle); Fatty acid elongation; Fatty acid degradation; beta-Alanine metabolism; Glycerolipid metabolism; Glycerophospholipid metabolism; Pyruvate metabolism; Lipoic acid metabolism
